A KEGG organism pathway
Organism: Leptotrichia alba (Prokaryotes > Bacteria > Fusobacteriota > Leptotrichia)
Genes are placed on KEGG's reference pathway by orthology. The organism may not use every step.
Only part of this genome's gene assignments is listed here.

Reaction sequence 1:
1. Acetyl-[acyl-carrier protein] + Malonyl-[acyl-carrier protein] => Acetoacetyl-[acp]. Acetyl-[acyl-carrier protein] + Malonyl-[acyl-carrier protein] <=> Acetoacetyl-[acp] + CO2 + Acyl-carrier protein (R04355, EC 2.3.1.179). Catalysed by 3-oxoacyl-[acyl-carrier-protein] synthase II: fabF (AB8B28_04905).
2. Acetoacetyl-[acp] <=> (3R)-3-Hydroxybutanoyl-[acyl-carrier protein]. (3R)-3-Hydroxybutanoyl-[acyl-carrier protein] + NADP+ <=> Acetoacetyl-[acp] + NADPH + H+ (R04533, EC 1.1.1.100). Catalysed by 3-oxoacyl-[acyl-carrier protein] reductase: fabG (AB8B28_03845), fabG (AB8B28_10195).
3. (3R)-3-Hydroxybutanoyl-[acyl-carrier protein] <=> But-2-enoyl-[acyl-carrier protein]. (3R)-3-Hydroxybutanoyl-[acyl-carrier protein] <=> But-2-enoyl-[acyl-carrier protein] + H2O (R04428, EC 4.2.1.59). Catalysed by 3-hydroxyacyl-[acyl-carrier-protein] dehydratase: fabZ (AB8B28_05620).
4. But-2-enoyl-[acyl-carrier protein] <=> Butyryl-[acp]. Butyryl-[acp] + NAD+ <=> But-2-enoyl-[acyl-carrier protein] + NADH + H+ (R04429, EC 1.3.1.9). Catalysed by enoyl-[acyl-carrier protein] reductase / trans-2-enoyl-CoA reductase (NAD+): fabV (AB8B28_08320).
5. Butyryl-[acp] + Malonyl-[acyl-carrier protein] => 3-Oxohexanoyl-[acp]. Butyryl-[acp] + Malonyl-[acyl-carrier protein] <=> 3-Oxohexanoyl-[acp] + CO2 + Acyl-carrier protein (R04952, EC 2.3.1.179). Catalysed by 3-oxoacyl-[acyl-carrier-protein] synthase II: fabF.
6. 3-Oxohexanoyl-[acp] <=> (3R)-3-Hydroxyhexanoyl-[acyl-carrier protein]. (3R)-3-Hydroxyhexanoyl-[acyl-carrier protein] + NADP+ <=> 3-Oxohexanoyl-[acp] + NADPH + H+ (R04953, EC 1.1.1.100). Catalysed by 3-oxoacyl-[acyl-carrier protein] reductase: fabG.
7. (3R)-3-Hydroxyhexanoyl-[acyl-carrier protein] <=> trans-Hex-2-enoyl-[acp]. (3R)-3-Hydroxyhexanoyl-[acyl-carrier protein] <=> trans-Hex-2-enoyl-[acp] + H2O (R04954, EC 4.2.1.59). Catalysed by 3-hydroxyacyl-[acyl-carrier-protein] dehydratase: fabZ.
8. trans-Hex-2-enoyl-[acp] <=> Hexanoyl-[acp]. Hexanoyl-[acp] + NAD+ <=> trans-Hex-2-enoyl-[acp] + NADH + H+ (R04955, EC 1.3.1.9). Catalysed by enoyl-[acyl-carrier protein] reductase / trans-2-enoyl-CoA reductase (NAD+): fabV.
9. Hexanoyl-[acp] + Malonyl-[acyl-carrier protein] => 3-Oxooctanoyl-[acp]. Hexanoyl-[acp] + Malonyl-[acyl-carrier protein] <=> 3-Oxooctanoyl-[acp] + CO2 + Acyl-carrier protein (R04957, EC 2.3.1.179). Catalysed by 3-oxoacyl-[acyl-carrier-protein] synthase II: fabF.
10. 3-Oxooctanoyl-[acp] <=> (3R)-3-Hydroxyoctanoyl-[acyl-carrier protein]. (3R)-3-Hydroxyoctanoyl-[acyl-carrier protein] + NADP+ <=> 3-Oxooctanoyl-[acp] + NADPH + H+ (R04536, EC 1.1.1.100). Catalysed by 3-oxoacyl-[acyl-carrier protein] reductase: fabG.
11. (3R)-3-Hydroxyoctanoyl-[acyl-carrier protein] <=> trans-Oct-2-enoyl-[acp]. (3R)-3-Hydroxyoctanoyl-[acyl-carrier protein] <=> trans-Oct-2-enoyl-[acp] + H2O (R04537, EC 4.2.1.59). Catalysed by 3-hydroxyacyl-[acyl-carrier-protein] dehydratase: fabZ.
12. trans-Oct-2-enoyl-[acp] <=> Octanoyl-[acp]. Octanoyl-[acp] + NAD+ <=> trans-Oct-2-enoyl-[acp] + NADH + H+ (R04958, EC 1.3.1.9). Catalysed by enoyl-[acyl-carrier protein] reductase / trans-2-enoyl-CoA reductase (NAD+): fabV.
13. Octanoyl-[acp] + Malonyl-[acyl-carrier protein] => 3-Oxodecanoyl-[acp]. Octanoyl-[acp] + Malonyl-[acyl-carrier protein] <=> 3-Oxodecanoyl-[acp] + CO2 + Acyl-carrier protein (R04960, EC 2.3.1.179). Catalysed by 3-oxoacyl-[acyl-carrier-protein] synthase II: fabF.
14. 3-Oxodecanoyl-[acp] <=> (3R)-3-Hydroxydecanoyl-[acyl-carrier protein]. (3R)-3-Hydroxydecanoyl-[acyl-carrier protein] + NADP+ <=> 3-Oxodecanoyl-[acp] + NADPH (R04534, EC 1.1.1.100). Catalysed by 3-oxoacyl-[acyl-carrier protein] reductase: fabG.
15. (3R)-3-Hydroxydecanoyl-[acyl-carrier protein] <=> trans-Dec-2-enoyl-[acp]. (3R)-3-Hydroxydecanoyl-[acyl-carrier protein] <=> trans-Dec-2-enoyl-[acp] + H2O (R04535, EC 4.2.1.59). Catalysed by 3-hydroxyacyl-[acyl-carrier-protein] dehydratase: fabZ.
16. trans-Dec-2-enoyl-[acp] <=> Decanoyl-[acp]. Decanoyl-[acp] + NAD+ <=> trans-Dec-2-enoyl-[acp] + NADH + H+ (R04961, EC 1.3.1.9). Catalysed by enoyl-[acyl-carrier protein] reductase / trans-2-enoyl-CoA reductase (NAD+): fabV.
17. Decanoyl-[acp] + Malonyl-[acyl-carrier protein] => 3-Oxododecanoyl-[acp]. Decanoyl-[acp] + Malonyl-[acyl-carrier protein] <=> 3-Oxododecanoyl-[acp] + CO2 + Acyl-carrier protein (R04963, EC 2.3.1.179). Catalysed by 3-oxoacyl-[acyl-carrier-protein] synthase II: fabF.
18. 3-Oxododecanoyl-[acp] <=> (3R)-3-Hydroxydodecanoyl-[acyl-carrier protein]. (3R)-3-Hydroxydodecanoyl-[acyl-carrier protein] + NADP+ <=> 3-Oxododecanoyl-[acp] + NADPH + H+ (R04964, EC 1.1.1.100). Catalysed by 3-oxoacyl-[acyl-carrier protein] reductase: fabG.
19. (3R)-3-Hydroxydodecanoyl-[acyl-carrier protein] <=> trans-Dodec-2-enoyl-[acp]. (3R)-3-Hydroxydodecanoyl-[acyl-carrier protein] <=> trans-Dodec-2-enoyl-[acp] + H2O (R04965, EC 4.2.1.59). Catalysed by 3-hydroxyacyl-[acyl-carrier-protein] dehydratase: fabZ.
20. trans-Dodec-2-enoyl-[acp] <=> Dodecanoyl-[acyl-carrier protein]. Dodecanoyl-[acyl-carrier protein] + NAD+ <=> trans-Dodec-2-enoyl-[acp] + NADH + H+ (R04724, EC 1.3.1.9). Catalysed by enoyl-[acyl-carrier protein] reductase / trans-2-enoyl-CoA reductase (NAD+): fabV.
21. Dodecanoyl-[acyl-carrier protein] + Malonyl-[acyl-carrier protein] => 3-Oxotetradecanoyl-[acp]. Dodecanoyl-[acyl-carrier protein] + Malonyl-[acyl-carrier protein] <=> 3-Oxotetradecanoyl-[acp] + CO2 + Acyl-carrier protein (R04726, EC 2.3.1.179). Catalysed by 3-oxoacyl-[acyl-carrier-protein] synthase II: fabF.
22. 3-Oxotetradecanoyl-[acp] <=> (3R)-3-Hydroxytetradecanoyl-[acyl-carrier protein]. (3R)-3-Hydroxytetradecanoyl-[acyl-carrier protein] + NADP+ <=> 3-Oxotetradecanoyl-[acp] + NADPH + H+ (R04566, EC 1.1.1.100). Catalysed by 3-oxoacyl-[acyl-carrier protein] reductase: fabG.
23. (3R)-3-Hydroxytetradecanoyl-[acyl-carrier protein] <=> trans-Tetradec-2-enoyl-[acp]. (3R)-3-Hydroxytetradecanoyl-[acyl-carrier protein] <=> trans-Tetradec-2-enoyl-[acp] + H2O (R04568, EC 4.2.1.59). Catalysed by 3-hydroxyacyl-[acyl-carrier-protein] dehydratase: fabZ.
24. trans-Tetradec-2-enoyl-[acp] <=> Tetradecanoyl-[acp]. Tetradecanoyl-[acp] + NAD+ <=> trans-Tetradec-2-enoyl-[acp] + NADH + H+ (R04966, EC 1.3.1.9). Catalysed by enoyl-[acyl-carrier protein] reductase / trans-2-enoyl-CoA reductase (NAD+): fabV.
25. Tetradecanoyl-[acp] + Malonyl-[acyl-carrier protein] => 3-Oxohexadecanoyl-[acp]. Tetradecanoyl-[acp] + Malonyl-[acyl-carrier protein] <=> 3-Oxohexadecanoyl-[acp] + CO2 + Acyl-carrier protein (R04968, EC 2.3.1.179). Catalysed by 3-oxoacyl-[acyl-carrier-protein] synthase II: fabF.
26. 3-Oxohexadecanoyl-[acp] <=> (3R)-3-Hydroxypalmitoyl-[acyl-carrier protein]. (3R)-3-Hydroxypalmitoyl-[acyl-carrier protein] + NADP+ <=> 3-Oxohexadecanoyl-[acp] + NADPH + H+ (R04543, EC 1.1.1.100). Catalysed by 3-oxoacyl-[acyl-carrier protein] reductase: fabG.
27. (3R)-3-Hydroxypalmitoyl-[acyl-carrier protein] <=> trans-Hexadec-2-enoyl-[acp]. (3R)-3-Hydroxypalmitoyl-[acyl-carrier protein] <=> trans-Hexadec-2-enoyl-[acp] + H2O (R04544, EC 4.2.1.59). Catalysed by 3-hydroxyacyl-[acyl-carrier-protein] dehydratase: fabZ.
28. trans-Hexadec-2-enoyl-[acp] <=> Hexadecanoyl-[acp]. Hexadecanoyl-[acp] + NAD+ <=> trans-Hexadec-2-enoyl-[acp] + NADH + H+ (R04969, EC 1.3.1.9). Catalysed by enoyl-[acyl-carrier protein] reductase / trans-2-enoyl-CoA reductase (NAD+): fabV.

Further reactions:
- Acetyl-CoA <=> Malonyl-CoA. ATP + Acetyl-CoA + HCO3- <=> ADP + Orthophosphate + Malonyl-CoA (R00742, EC 6.4.1.2). Catalysed by acetyl-CoA carboxylase, biotin carboxylase subunit: accC (AB8B28_01825); acetyl-CoA carboxylase carboxyl transferase subunit beta: accD (AB8B28_02730); acetyl-CoA carboxylase biotin carboxyl carrier protein: AB8B28_01820.
- Malonyl-CoA => Malonyl-[acyl-carrier protein]. Malonyl-CoA + Acyl-carrier protein <=> CoA + Malonyl-[acyl-carrier protein] (R01626, EC 2.3.1.39). Catalysed by [acyl-carrier-protein] S-malonyltransferase: fabD (AB8B28_08810).
- Acyl-[acyl-carrier protein] + Malonyl-[acyl-carrier protein] => 3-Oxoacyl-[acyl-carrier protein]. Acyl-[acyl-carrier protein] + Malonyl-[acyl-carrier protein] <=> 3-Oxoacyl-[acyl-carrier protein] + CO2 + Acyl-carrier protein (R02768, EC 2.3.1.179). Catalysed by 3-oxoacyl-[acyl-carrier-protein] synthase II: fabF.
- 3-Oxoacyl-[acyl-carrier protein] <=> (3R)-3-Hydroxyacyl-[acyl-carrier protein]. (3R)-3-Hydroxyacyl-[acyl-carrier protein] + NADP+ <=> 3-Oxoacyl-[acyl-carrier protein] + NADPH + H+ (R02767, EC 1.1.1.100). Catalysed by 3-oxoacyl-[acyl-carrier protein] reductase: fabG.
- (3R)-3-Hydroxyacyl-[acyl-carrier protein] <=> trans-2,3-Dehydroacyl-[acyl-carrier protein]. (3R)-3-Hydroxyacyl-[acyl-carrier protein] <=> trans-2,3-Dehydroacyl-[acyl-carrier protein] + H2O (R10208, EC 4.2.1.59). Catalysed by 3-hydroxyacyl-[acyl-carrier-protein] dehydratase: fabZ.
- trans-2,3-Dehydroacyl-[acyl-carrier protein] <=> Acyl-[acyl-carrier protein]. Acyl-[acyl-carrier protein] + NAD+ <=> trans-2,3-Dehydroacyl-[acyl-carrier protein] + NADH + H+ (R01403, EC 1.3.1.9). Catalysed by enoyl-[acyl-carrier protein] reductase / trans-2-enoyl-CoA reductase (NAD+): fabV.
- Hexadecanoyl-[acp] + Malonyl-[acyl-carrier protein] => 3-Oxostearoyl-[acp]. Hexadecanoyl-[acp] + Malonyl-[acyl-carrier protein] <=> 3-Oxostearoyl-[acp] + Acyl-carrier protein + CO2 (R07762, EC 2.3.1.179). Catalysed by 3-oxoacyl-[acyl-carrier-protein] synthase II: fabF.
- 3-Oxostearoyl-[acp] <=> (3R)-3-Hydroxyoctadecanoyl-[acyl-carrier protein]. 3-Oxostearoyl-[acp] + NADPH + H+ <=> (3R)-3-Hydroxyoctadecanoyl-[acyl-carrier protein] + NADP+ (R07763, EC 1.1.1.100). Catalysed by 3-oxoacyl-[acyl-carrier protein] reductase: fabG.
- (3R)-3-Hydroxyoctadecanoyl-[acyl-carrier protein] <=> (2E)-Octadecenoyl-[acp]. (3R)-3-Hydroxyoctadecanoyl-[acyl-carrier protein] <=> (2E)-Octadecenoyl-[acp] + H2O (R07764, EC 2.3.1.-, 4.2.1.-). Catalysed by 3-hydroxyacyl-[acyl-carrier-protein] dehydratase: fabZ.

This pathway is Fatty acid biosynthesis - Leptotrichia alba.
KEGG pathway lala00061
Class: Metabolism > Lipid metabolism

Modules complete in this genome:
- Fatty acid biosynthesis, elongation (M00083)
